Gut microbiome atlas model msp_1063c: genome-scale metabolic model of Peptostreptococcus sp. MV1 (metagenomic species pangenome msp_1063c)
An automatically built model of a metagenomic species pangenome from the Human Gut Microbiome Atlas. It has no gene rules.

The model has 1222 reactions, 1233 metabolites and 0 genes. Metabolites by compartment: cytosol 1099, boundary 133, extracellularC 1.
The model file names no subsystems; reactions are grouped by the subsystem or pathway that their identifiers have in BiGG, VMH, KEGG or MetaCyc, so a group may be only a fragment of its pathway.

Subsystems (reactions, genes):
- Reactions with no subsystem: 339, 0
- Transport: 144, 0
- Exchange and demand reactions: 125, 0
- Purine metabolism: 62, 0
- Pyrimidine metabolism: 45, 0
- Porphyrin and chlorophyll metabolism: 36, 0
- Fatty acid biosynthesis: 33, 0
- Cysteine and methionine metabolism: 21, 0
- Aminoacyl-tRNA biosynthesis: 18, 0
- Alanine, aspartate and glutamate metabolism: 17, 0
- Glycine, serine and threonine metabolism: 17, 0
- Glycolysis / Gluconeogenesis: 15, 0
- One carbon pool by folate: 15, 0
- Terpenoid backbone biosynthesis: 15, 0
- Nicotinate and nicotinamide metabolism: 14, 0
- Galactose metabolism: 14, 0
- Arginine and proline metabolism: 12, 0
- Starch and sucrose metabolism: 11, 0
- Pentose phosphate pathway: 11, 0
- Pantothenate and CoA biosynthesis: 10, 0
- Riboflavin metabolism: 10, 0
- Pyruvate metabolism: 10, 0
- Amino sugar and nucleotide sugar metabolism: 10, 0
- Thiamine metabolism: 10, 0
- Glycerolipid metabolism: 10, 0
- Ubiquinone and other terpenoid-quinone biosynthesis: 9, 0
- Drug metabolism - other enzymes: 9, 0
- Glycerophospholipid metabolism: 8, 0
- Lysine biosynthesis: 8, 0
- Peptidoglycan biosynthesis: 8, 0
- Butanoate metabolism: 7, 0
- Citrate cycle (TCA cycle): 7, 0
- Glyoxylate and dicarboxylate metabolism: 6, 0
- Glutathione metabolism: 6, 0
- Phenylalanine, tyrosine and tryptophan biosynthesis: 6, 0
- Fructose and mannose metabolism: 6, 0
- Vitamin B6 metabolism: 5, 0
- Taurine and hypotaurine metabolism: 5, 0
- Propanoate metabolism: 5, 0
- Valine, leucine and isoleucine biosynthesis: 5, 0
- Sulfur metabolism: 4, 0
- Methane metabolism: 4, 0
- Primary bile acid biosynthesis: 4, 0
- Valine, leucine and isoleucine degradation: 4, 0
- D-Glutamine and D-glutamate metabolism: 3, 0
- Streptomycin biosynthesis: 3, 0
- D-Alanine metabolism: 3, 0
- Histidine metabolism: 3, 0
- Fatty Acid Degradation: 3, 0
- Benzoate degradation: 3, 0
- Lipopolysaccharide biosynthesis: 3, 0
- Nitrogen metabolism: 2, 0
- Pentose and glucuronate interconversions: 2, 0
- Lysine degradation: 2, 0
- beta-Alanine metabolism: 2, 0
- Phenylalanine metabolism: 2, 0
- Folate biosynthesis: 2, 0
- Carbon fixation in photosynthetic organisms: 2, 0
- Biotin metabolism: 2, 0
- Inositol phosphate metabolism: 2, 0
- Selenocompound metabolism: 2, 0
- adenosylcobalamin biosynthesis II (aerobic): 2, 0
- glycine betaine biosynthesis IV (from glycine): 2, 0
- Sphingolipid metabolism: 2, 0
- Ascorbate and aldarate metabolism: 2, 0
- (aminomethyl)phosphonate degradation: 1, 0
- superoxide radicals degradation: 1, 0
- glucose and glucose-1-phosphate degradation: 1, 0
- S-methyl-5-thio-alpha-D-ribose 1-phosphate degradation II: 1, 0
- pentose phosphate pathway (oxidative branch) I: 1, 0
- Synthesis and degradation of ketone bodies: 1, 0
- superpathway of chorismate metabolism: 1, 0
- sedoheptulose bisphosphate bypass: 1, 0
- L-lysine biosynthesis I: 1, 0
- Tyrosine metabolism: 1, 0
- Penicillin and cephalosporin biosynthesis: 1, 0
- Tryptophan metabolism: 1, 0
- L-cysteine degradation III: 1, 0
- superpathway of seleno-compound metabolism: 1, 0
- Steroid hormone biosynthesis: 1, 0
- D-Arginine and D-ornithine metabolism: 1, 0
- Aminobenzoate degradation: 1, 0
- Chlorocyclohexane and chlorobenzene degradation: 1, 0
- Styrene degradation: 1, 0
- Phenylpropanoid biosynthesis: 1, 0
- Biosynthesis of ansamycins: 1, 0
- Biosynthesis of vancomycin group antibiotics: 1, 0
- Bisphenol degradation: 1, 0
- oxalate degradation II: 1, 0
- N-Glycan biosynthesis: 1, 0
- UREA CYCLE: 1, 0
- Biosynthesis of unsaturated fatty acids: 1, 0
- superpathway of fatty acid biosynthesis II (plant): 1, 0
- spermine and spermidine degradation I: 1, 0
- superpathway of phospholipid biosynthesis I (bacteria): 1, 0
- sulfide oxidation III (persulfide dioxygenase): 1, 0
- ATP biosynthesis: 1, 0
- L-leucine degradation I: 1, 0

Biomass reaction Biomass_Bacteria: 54.613 H2O + 59.98 ATP + 0.001787 NAD + 4.5e-05 NADH + 0.000335 NADPH + 0.000112 NADP + 0.000168 CoA + 0.01128 NH3 + 0.000223 FAD + 0.000223 Pyridoxal phosphate + 0.000223 S-Adenosyl-L-methionine + 0.000279 Acetyl-CoA + 0.2557 L-Glutamate + 0.000223 Heme + 0.003008 Mn2+ + 0.5953 Glycine + 0.003008 Zn2+ + 0.4991 L-Alanine + 0.2091 GTP + 0.3334 L-Lysine + 0.2342 L-Aspartate + 0.000223 GSH + 0.00376 Sulfate + 0.2874 L-Arginine + 0.1298 CTP + 0.2557 L-Glutamine + 0.2097 L-Serine + 0.000223 TPP + 0.003008 Cu2+ + 0.1493 L-Methionine + 0.1401 UTP + 0.004512 Ca2+ + 0.05523 L-Tryptophan + 0.18 L-Phenylalanine + 0.134 L-Tyrosine + 3.1e-05 Malonyl-CoA + 9.8e-05 Succinyl-CoA + 0.08899 L-Cysteine + 0.000223 Tetrahydrofolate + 0.004512 Cl- + 0.4378 L-Leucine + 0.02481 dATP + 0.03327 Putrescine + 0.0921 L-Histidine + 0.000223 5-10-Methylenetetrahydrofolate + 0.2148 L-Proline + 0.2342 L-Asparagine + 0.003008 Co2+ + 0.4119 L-Valine + 0.2465 L-Threonine + 0.000223 10-Formyltetrahydrofolate + 0.000223 Chorismate + 0.000223 Riboflavin + 0.02561 dGTP + 0.007519 Mg + 0.006744 Spermidine + 0.2823 L-Isoleucine + 0.000223 5-Methyltetrahydrofolate + 0.02561 dCTP + 0.02481 TTP + 0.000223 Siroheme + 5.5e-05 Bactoprenyl diphosphate + 0.006767 Fe2+ + 0.006767 fe3 + 0.001345 two linked disacharide tripeptide murein units (uncrosslinked, middle of chain) + 0.000605 two disacharide linked murein units, tripeptide crosslinked tetrapeptide (A2pm->D-ala) (middle of chain) + 0.005381 two linked disacharide tetrapeptide murein units (uncrosslinked, middle of chain) + 0.005448 two disacharide linked murein units, tetrapeptide corsslinked tetrapeptide (A2pm->D-ala) (middle of chain) + 0.000673 three disacharide linked murein units (tetrapeptide crosslinked tetrapeptide (A2pm->D-ala) & tetrapeptide corsslinked tetrapeptide (A2pm->D-ala)) (middle of chain) => 59.81 ADP + 58.8062 Phosphate + 0.7498 PPi + 59.81 H+ + Biomass